Organism: Actinokineospora spheciospongiae. Proteins placed by automatic annotation (unreviewed entries).

Sub-pathway: (S)-dihydroorotate from bicarbonate
Step 1 of 3: carbamoyl-phosphate synthase (glutamine-hydrolyzing) (EC 6.3.5.5); glutaminase (EC 3.5.1.2). Genes: carA (UO65_2052, W7IPA2)
  hydrogencarbonate + L-glutamine + 2 ATP + H2O = carbamoyl phosphate + L-glutamate + 2 ADP + phosphate + 2 H(+) [RHEA:18633]
  L-glutamine + H2O = L-glutamate + NH4(+) [RHEA:15889]
Step 1 of 3: carbamoyl-phosphate synthase (glutamine-hydrolyzing) (EC 6.3.5.5); carbamoyl-phosphate synthase (ammonia) (EC 6.3.4.16). Genes: carB (UO65_2053, W7J1B4)
  hydrogencarbonate + L-glutamine + 2 ATP + H2O = carbamoyl phosphate + L-glutamate + 2 ADP + phosphate + 2 H(+) [RHEA:18633]
  hydrogencarbonate + NH4(+) + 2 ATP = carbamoyl phosphate + 2 ADP + phosphate + 2 H(+) [RHEA:18029]
Step 2 of 3: aspartate carbamoyltransferase (EC 2.1.3.2). Genes: pyrB (UO65_2049, W7J0Z2)
  carbamoyl phosphate + L-aspartate = N-carbamoyl-L-aspartate + phosphate + H(+) [RHEA:20013]
Step 3 of 3: dihydroorotase (EC 3.5.2.3). Genes: pyrC (UO65_2050, W7IQM7)
  (S)-dihydroorotate + H2O = N-carbamoyl-L-aspartate + H(+) [RHEA:24296]

Sub-pathway: orotate from (S)-dihydroorotate (quinone route)
Step 1 of 1: dihydroorotate dehydrogenase (quinone) (EC 1.3.5.2). Genes: pyrD (UO65_5932, W7ID87)
  (S)-dihydroorotate + a quinone = orotate + a quinol [RHEA:30187]

Sub-pathway: UMP from orotate
Step 1 of 2: orotate phosphoribosyltransferase (EC 2.4.2.10). Genes: pyrE (UO65_3168, W7IKW6)
  orotidine 5'-phosphate + diphosphate = orotate + 5-phospho-alpha-D-ribose 1-diphosphate [RHEA:10380]
Step 2 of 2: orotidine-5'-phosphate decarboxylase (EC 4.1.1.23). Genes: pyrF (UO65_2054, W7J0Z5)
  orotidine 5'-phosphate + H(+) = UMP + CO2 [RHEA:11596]

Pathway: UMP biosynthesis via de novo pathway (pyrimidine metabolism) in Actinokineospora spheciospongiae.
